LPS core biosynthesis in Onishia taeanensis

Class: Bacterial outer membrane biogenesis. Proteins placed by automatic annotation (unreviewed entries).

Member: D-glycero-beta-D-manno-heptose 1-phosphate adenylyltransferase (EC 2.7.7.70); D-glycero-beta-D-manno-heptose-7-phosphate kinase (EC 2.7.1.167). Genes: hldE (SAMN05216571_105112, A0A1G7RYM0)
  D-glycero-beta-D-manno-heptose 1-phosphate + ATP + H(+) = ADP-D-glycero-beta-D-manno-heptose + diphosphate [RHEA:27465]
  D-glycero-beta-D-manno-heptose 7-phosphate + ATP = D-glycero-beta-D-manno-heptose 1,7-bisphosphate + ADP + H(+) [RHEA:27473]
Member: lipid IVA 3-deoxy-D-manno-octulosonic acid transferase (EC 2.4.99.12). Genes: SAMN05216571_105113 (A0A1G7RYY3)
  lipid IVA (E. coli) + CMP-3-deoxy-beta-D-manno-octulosonate = alpha-Kdo-(2->6)-lipid IVA (E. coli) + CMP + H(+) [RHEA:28066]
Member: 3-deoxy-D-manno-octulosonic acid kinase (EC 2.7.1.166). Genes: kdkA (SAMN05216571_105110, A0A1G7RYE7)
  an alpha-Kdo-(2->6)-lipid IVA + ATP = a 4-O-phospho-alpha-Kdo-(2->6)-lipid IVA + ADP + H(+) [RHEA:74271]
